Purine nucleotide biosynthesis in Proteus vulgaris

Class: Purine metabolism. Proteins placed by automatic annotation (unreviewed entries).

Other members. Genes: purR (GTH24_08175, A0A094TFG2)
